Fructose and mannose metabolism in Paeniclostridium sordellii SSCC33587
Subsystem of AGORA2 Paeniclostridium sordellii SSCC33587, a genome-scale metabolic model of Paeniclostridium sordellii SSCC33587, version 2.01. It holds 5 reactions and 5 genes.
Reactions are grouped by the subsystem they have in other AGORA2 strains.

- D-Fructose 1-phosphate <=> Dihydroxyacetone phosphate + D-Glyceraldehyde in the cytoplasm. D-Fructose 1-Phosphate D-Glyceraldehyde-3-Phosphate-Lyase (EC 4.1.2.13), encoded by Paeniclostridium_sordellii_SSCC33587__.RAST.CDS.2881.
- L-fucose <=> L-fuculose in the cytoplasm. L-fucose isomerase (EC 5.3.1.25), encoded by Paeniclostridium_sordellii_SSCC33587__.RAST.CDS.1378.
- ATP + L-fuculose => ADP + L-Fuculose 1-phosphate + H+ in the cytoplasm. L-fuculokinase (EC 2.7.1.51), encoded by Paeniclostridium_sordellii_SSCC33587__.RAST.CDS.1379.
- H2O + mannotriose (beta-1,4) <=> D-Galactose + Melibiose in the cytoplasm. Alpha-galactosidase (EC 3.2.1.22), encoded by Paeniclostridium_sordellii_SSCC33587__.RAST.CDS.622.
- D-Mannose 1-phosphate <=> D-Mannose 6-phosphate in the cytoplasm. Phosphomannomutase (EC 5.4.2.8), encoded by Paeniclostridium_sordellii_SSCC33587__.RAST.CDS.2000.